Photosystem I in Chlorobaculum tepidum TLS

Genome GCF_000006985.1 (Chlorobiota); 1 of 17 orthologous groups present.

- PsaB, Photosystem I reaction center subunit A2, PsaB (COG5702): AYT24_RS09120 (WP_010933675.1, 731 aa)
Not found in this genome: PsaA (COG5701), PsaC (COG5703), PsaD (COG5704), PsaE (COG5705), PsaF (COG5706), PsaI (COG5707), PsaJ (COG5708), PsaK (COG5709), PsaL (COG5710), PsaM (COG5711), Ycf4 (COG5712), Ycf3 (COG5713), Ycf37 (COG5714), Ycf33 (COG5715), LHCA5 (COG5743), PsaX (COG5745)
